# Predicted complex ADNP-ZNF581
Organism: Homo sapiens
Complex Portal accession: CPX-20418

Components:
1. ADNP (Activity-dependent neuroprotector homeobox protein, UniProt Q9H2P0)
2. ZNF581 (Zinc finger protein 581, UniProt Q9P0T4)

hu.MAP: huMAP3_04478.1
Evidence: machine learning method evidence used in automatic assertion (ECO:0008004)